One subsystem of AGORA2 Mobiluncus mulieris ATCC 35239, a genome-scale metabolic model of Mobiluncus mulieris ATCC 35239, version 2.01: 18 reactions and 5 genes.
Reactions are grouped by the subsystem they have in other AGORA2 strains.

1. Hydroxybenzoate octaprenyltransferase, EC 2.5.1.39
   4-hydroxybenzoate + all-trans-Octaprenyl diphosphate => 3-Octaprenyl-4-hydroxybenzoate + Diphosphate  (cytoplasm)
   MetaNetX MNXR55621

2. Octaprenyl-hydroxybenzoate decarboxylase, EC 4.1.1.-
   3-Octaprenyl-4-hydroxybenzoate + H+ => 2-Octaprenylphenol + CO2  (cytoplasm)
   MetaNetX MNXR3978

3. 2-Octaprenylphenol hydroxylase (anaerobic)
   2-Octaprenylphenol + 2 ATP + 3 H2O + NAD+ => 2-Octaprenyl-6-hydroxyphenol + 2 ADP + 3 H+ + NADH + 2 phosphate  (cytoplasm)
   MetaNetX MNXR3981

4. 2-octaprenyl-6-hydroxyphenol methylase, EC 2.1.1.222, 2.1.1.64
   2-Octaprenyl-6-hydroxyphenol + S-Adenosyl-L-methionine => 2-Octaprenyl-6-methoxyphenol + S-Adenosyl-L-homocysteine + H+  (cytoplasm)
   MetaNetX MNXR3953

5. 2-octaprenyl-6-methoxyphenol hydroxylase (anaerobic), EC 1.14.13.-
   2-Octaprenyl-6-methoxyphenol + 2 ATP + 3 H2O + NAD+ => 2-Octaprenyl-6-methoxy-1,4-benzoquinol + 2 ADP + 3 H+ + NADH + 2 phosphate  (cytoplasm)

6. 2-Octaprenyl-6-methoxy-benzoquinol methylase, EC 2.1.1.201
   2-Octaprenyl-6-methoxy-1,4-benzoquinol + S-Adenosyl-L-methionine => 2-Octaprenyl-3-methyl-6-methoxy- 1,4-benzoquinol + S-Adenosyl-L-homocysteine + H+  (cytoplasm)
   MetaNetX MNXR69584

7. 2-Octaprenyl-3-methyl-6-methoxy-1,4-benzoquinol hydroxylase (anaerobic), EC 1.14.13.-
   2-Octaprenyl-3-methyl-6-methoxy- 1,4-benzoquinol + 2 ATP + 3 H2O + NAD+ => 2-Octaprenyl-3-methyl-5-hydroxy-6-methoxy-1,4-benzoquinol + 2 ADP + 3 H+ + NADH + 2 phosphate  (cytoplasm)
   MetaNetX MNXR69587

8. 3-Dimethylubiquinonol 3-methyltransferase, EC 2.1.1.64
   2-Octaprenyl-3-methyl-5-hydroxy-6-methoxy-1,4-benzoquinol + S-Adenosyl-L-methionine => S-Adenosyl-L-homocysteine + H+ + Ubiquinol-8  (cytoplasm)
   MetaNetX MNXR1632

9. S-adenosylmethione:2-demthylmenaquinone methyltransferase (menaquinone 7), reversed, EC 2.1.1.163
   S-Adenosyl-L-homocysteine + H+ + Menaquinone 7 => 2-Demethylmenaquinone 7 + S-Adenosyl-L-methionine  (cytoplasm)
   MetaNetX MNXR81103

10. 1,4-dihydroxy-2-naphthoate polyprenyltransferase, EC 2.5.1.74
   2-Demethylmenaquinone 7 + CO2 + NADH + Diphosphate => 1,4-Dihydroxy-2-naphthoate + all-trans-Heptaprenyl diphosphate + NAD+  (cytoplasm)
   MetaNetX MNXR79883

11. 1,4-dihydroxy-2-naphthoate octaprenyltransferase, EC 2.5.1.74
   1,4-Dihydroxy-2-naphthoate + H+ + all-trans-Octaprenyl diphosphate => 2-Demethylmenaquinol 8 + CO2 + Diphosphate  (cytoplasm)
   MetaNetX MNXR55224

12. S-adenosylmethione:2-demthylmenaquinole methyltransferase (menaquinone 8), EC 2.1.1.163
   2-Demethylmenaquinol 8 + S-Adenosyl-L-methionine => S-Adenosyl-L-homocysteine + H+ + Menaquinol 8  (cytoplasm)
   MetaNetX MNXR710

13. isochorismate synthase, EC 5.4.99.6
   chorismate <=> Isochorismate  (cytoplasm)
   Genes: HMPREF0580_RS03095 or HMPREF0580_RS03095
   MetaNetX MNXR3070

14. 2-succinyl-5-enolpyruvyl-6-hydroxy-3-cyclohexene-1-carboxylic-acid synthase, EC 2.2.1.9
   2-Oxoglutarate + H+ + Isochorismate => 2-Succinyl-5-enolpyruvyl-6-hydroxy-3-cyclohexene-1-carboxylate + CO2  (cytoplasm)
   Genes: HMPREF0580_RS03080
   MetaNetX MNXR57284

15. O-succinylbenzoate-CoA synthase, EC 4.2.1.-
   2-Succinyl-6-hydroxy-2,4-cyclohexadiene-1-carboxylate => H2O + o-Succinylbenzoate  (cytoplasm)
   Genes: HMPREF0580_RS03065
   MetaNetX MNXR4945

16. o-succinylbenzoate-CoA ligase, EC 6.2.1.26
   ATP + CoA + o-Succinylbenzoate => AMP + Diphosphate + O-Succinylbenzoyl-CoA  (cytoplasm)
   Genes: HMPREF0580_RS03045
   MetaNetX MNXR4944

17. 1,4-dihydroxy-2-naphthoyl-CoA synthase
   H+ + O-Succinylbenzoyl-CoA => 1,4-Dihydroxy-2-naphthoyl-CoA + H2O  (cytoplasm)
   Genes: HMPREF0580_RS03055

18. naphthoate synthase, EC 4.1.3.36
   O-Succinylbenzoyl-CoA => CoA + 1,4-Dihydroxy-2-naphthoate  (cytoplasm)
   Genes: HMPREF0580_RS03055
   MetaNetX MNXR3857

Subsystem: Ubiquinone and other terpenoid-quinone biosynthesis